Organism: Papilio xuthus. Proteins placed by automatic annotation (unreviewed entries).

Member: glycerol-3-phosphate dehydrogenase (NAD(+)) (EC 1.1.1.8). Genes: RR46_14806 (A0A194PDH5)
  sn-glycerol 3-phosphate + NAD(+) = dihydroxyacetone phosphate + NADH + H(+) [RHEA:11092]

Pathway: alpha-glycerophosphate cycle (phospholipid metabolism) in Papilio xuthus.
